Organism: Candidatus Protochlamydia naegleriophila KNic, genome GCF_001499655.1 (Chlamydiota); 8 of 9 orthologous groups of one pathway present.

- LpxA, Acyl-[acyl carrier protein]--UDP-N-acetylglucosamine O-acyltransferase (COG1043; EC 2.3.1.129): PNK_RS09765 (WP_059061768.1, 285 aa)
  a (3R)-hydroxyacyl-[ACP] + UDP-N-acetyl-alpha-D-glucosamine = a UDP-3-O-[(3R)-3-hydroxyacyl]-N-acetyl-alpha-D-glucosamine + holo-[ACP]
- LpxC, UDP-3-O-acyl-N-acetylglucosamine deacetylase (COG0774; EC 3.5.1.108): PNK_RS09775 (WP_032123903.1, 293 aa)
  a UDP-3-O-[(3R)-3-hydroxyacyl]-N-acetyl-alpha-D-glucosamine + H2O = a UDP-3-O-[(3R)-3-hydroxyacyl]-alpha-D-glucosamine + acetate
- LpxD, UDP-3-O-[3-hydroxymyristoyl] glucosamine N-acyltransferase (COG1044; EC 2.3.1.191): PNK_RS04455 (WP_059060553.1, 349 aa)
  a UDP-3-O-[(3R)-3-hydroxyacyl]-alpha-D-glucosamine + a (3R)-hydroxyacyl-[ACP] = a UDP-2-N,3-O-bis[(3R)-3-hydroxyacyl]-alpha-D-glucosamine + holo-[ACP] + H(+)
- LpxB, Lipid A disaccharide synthetase (COG0763; EC 2.4.1.182): PNK_RS02715 (WP_059060149.1, 387 aa)
  a lipid X + a UDP-2-N,3-O-bis[(3R)-3-hydroxyacyl]-alpha-D-glucosamine = a lipid A disaccharide + UDP + H(+)
- LpxK, Tetraacyldisaccharide-1-P 4'-kinase (Lipid A 4'-kinase) (COG1663; EC 2.7.1.130): PNK_RS10550 (WP_032124446.1, 368 aa)
  a lipid A disaccharide + ATP = a lipid IVA + ADP + H(+)
- KdsA, 3-deoxy-D-manno-octulosonic acid (KDO) 8-phosphate synthase (COG2877; EC 2.5.1.55): PNK_RS02040 (WP_051981851.1, 274 aa)
  D-arabinose 5-phosphate + phosphoenolpyruvate + H2O = 3-deoxy-alpha-D-manno-2-octulosonate-8-phosphate + phosphate
- KdsB, CMP-2-keto-3-deoxyoctulosonic acid synthetase (COG1212; EC 2.7.7.38): PNK_RS04840 (WP_059060633.1, 254 aa)
  3-deoxy-alpha-D-manno-oct-2-ulosonate + CTP = CMP-3-deoxy-beta-D-manno-octulosonate + diphosphate
- KdtA, 3-deoxy-D-manno-octulosonic-acid transferase (COG1519; EC 2.4.99.12;EC 2.4.99.13): PNK_RS04850 (WP_059060637.1, 432 aa)
  a lipid IVA + CMP-3-deoxy-beta-D-manno-octulosonate = an alpha-Kdo-(2->6)-lipid IVA + CMP + H(+); an alpha-Kdo-(2->6)-lipid IVA + CMP-3-deoxy-beta-D-manno-octulosonate = an alpha-Kdo-(2->4)-alpha-Kdo-(2->6)-lipid IVA + CMP + H(+)
Not found in this genome: LpxP (COG1560)

Pathway or system: Lipid A biosynthesis.
